# Inositol phosphate metabolism - Geobacillus zalihae
KEGG pathway gza00562
Organism: Geobacillus zalihae (Prokaryotes > Bacteria > Bacilli > Geobacillus)
The steps and any description are KEGG's general ones. This genome's genes are matched to them by orthology.
Class: Metabolism > Carbohydrate metabolism

Reactions:
  1D-myo-Inositol 3-phosphate => myo-Inositol. 1D-myo-Inositol 3-phosphate + H2O <=> myo-Inositol + Orthophosphate (R01187, EC 3.1.3.25). Catalysed by myo-inositol-1(or 4)-monophosphatase: IC807_01000.
  Inositol 1-phosphate => myo-Inositol. Inositol 1-phosphate + H2O <=> myo-Inositol + Orthophosphate (R01185, EC 3.1.3.25). Catalysed by myo-inositol-1(or 4)-monophosphatase: IC807_01000.
  3-Oxopropanoate => Acetyl-CoA. 3-Oxopropanoate + CoA + NAD+ <=> Acetyl-CoA + CO2 + NADH + H+ (R00705, EC 1.2.1.18, 1.2.1.27). Catalysed by malonate-semialdehyde dehydrogenase (acetylating) / methylmalonate-semialdehyde dehydrogenase: IC807_05970.
  3-Oxopropanoate => Acetyl-CoA. 3-Oxopropanoate + CoA + NADP+ <=> Acetyl-CoA + CO2 + NADPH + H+ (R00706, EC 1.2.1.18). Catalysed by malonate-semialdehyde dehydrogenase (acetylating) / methylmalonate-semialdehyde dehydrogenase: IC807_05970.
  Glycerone phosphate => D-Glyceraldehyde 3-phosphate. D-Glyceraldehyde 3-phosphate <=> Glycerone phosphate (R01015, EC 5.3.1.1). Catalysed by triosephosphate isomerase (TIM): IC807_11385.
  myo-Inositol 4-phosphate => myo-Inositol. myo-Inositol 4-phosphate + H2O <=> myo-Inositol + Orthophosphate (R01186, EC 3.1.3.25). Catalysed by myo-inositol-1(or 4)-monophosphatase: IC807_01000.
  scyllo-Inositol <=> 2,4,6/3,5-Pentahydroxycyclohexanone. scyllo-Inositol + NADP+ <=> 2,4,6/3,5-Pentahydroxycyclohexanone + NADPH + H+ (R09954, EC 1.1.1.-). Catalysed by scyllo-inositol 2-dehydrogenase (NADP+): IC807_12205.
